# Lysine degradation - Endozoicomonas sp. SCSIO W0465
KEGG pathway enw00310
Organism: Endozoicomonas sp. SCSIO W0465 (Prokaryotes > Bacteria > other Gammaproteobacteria > Endozoicomonas)
Projected from a reference pathway through KEGG orthologs, so not all of it need apply to this organism.
Class: Metabolism > Amino acid metabolism

Reactions:
* 5-Oxopentanoate <=> Glutarate. 5-Oxopentanoate + NAD+ + H2O <=> Glutarate + NADH + H+ (R02401, EC 1.2.1.20). Catalysed by succinate-semialdehyde dehydrogenase / glutarate-semialdehyde dehydrogenase: MJO57_10555, MJO57_19525.
* Glutarate + 2-Oxoglutarate => (S)-2-Hydroxyglutarate + Succinate. Glutarate + 2-Oxoglutarate + Oxygen <=> (S)-2-Hydroxyglutarate + Succinate + CO2 (R12216, EC 1.14.11.64). Catalysed by glutarate dioxygenase: csiD (MJO57_10535).
* Crotonoyl-CoA => (S)-3-Hydroxybutanoyl-CoA. (S)-3-Hydroxybutanoyl-CoA <=> Crotonoyl-CoA + H2O (R03026, EC 4.2.1.17). Catalysed by 3-hydroxyacyl-CoA dehydrogenase / enoyl-CoA hydratase / 3-hydroxybutyryl-CoA epimerase / enoyl-CoA isomerase: fadB (MJO57_14695).
* (S)-3-Hydroxybutanoyl-CoA <=> Acetoacetyl-CoA. (S)-3-Hydroxybutanoyl-CoA + NAD+ <=> Acetoacetyl-CoA + NADH + H+ (R01975, EC 1.1.1.35). Catalysed by 3-hydroxyacyl-CoA dehydrogenase / enoyl-CoA hydratase / 3-hydroxybutyryl-CoA epimerase / enoyl-CoA isomerase: fadB.
* Acetoacetyl-CoA => Acetyl-CoA. 2 Acetyl-CoA <=> CoA + Acetoacetyl-CoA (R00238, EC 2.3.1.9). Catalysed by acetyl-CoA C-acetyltransferase: MJO57_17470.
* (R)-2-Hydroxyglutarate <=> 2-Oxoglutarate (R13036, EC 1.1.-.-). Catalysed by (R)-2-hydroxyglutarate dehydrogenase: MJO57_09145.
* [Dihydrolipoyllysine-residue succinyltransferase] S-glutaryldihydrolipoyllysine => Glutaryl-CoA. Glutaryl-CoA + Enzyme N6-(dihydrolipoyl)lysine <=> CoA + [Dihydrolipoyllysine-residue succinyltransferase] S-glutaryldihydrolipoyllysine (R02571, EC 2.3.1.61). Catalysed by 2-oxoglutarate dehydrogenase E2 component (dihydrolipoamide succinyltransferase): odhB (MJO57_20025).
* Enzyme N6-(dihydrolipoyl)lysine => Enzyme N6-(lipoyl)lysine. Enzyme N6-(dihydrolipoyl)lysine + NAD+ <=> Enzyme N6-(lipoyl)lysine + NADH + H+ (R07618, EC 1.8.1.4). Catalysed by dihydrolipoyl dehydrogenase: lpdA (MJO57_20020).
* Acetoacetate + Butanoyl-CoA => Acetoacetyl-CoA. Butanoyl-CoA + Acetoacetate <=> Butanoic acid + Acetoacetyl-CoA (R01365, EC 2.8.3.9). Catalysed by acetate CoA/acetoacetate CoA-transferase alpha subunit: MJO57_30015.
